Organism: Capsella rubella
Source: PlantRegMap
Method: promoter motif matches that lie in conserved elements or pass the FunTFBS conservation filter

Targets with a functional binding site (FunTFBS) (104):
Carubv10000043m.g, Carubv10000607m.g, Carubv10000633m.g, Carubv10000893m.g, Carubv10001044m.g, Carubv10001149m.g, Carubv10001236m.g, Carubv10001809m.g, Carubv10002598m.g, Carubv10002715m.g, Carubv10002769m.g, Carubv10002977m.g, Carubv10003445m.g, Carubv10004238m.g, Carubv10004492m.g, Carubv10005052m.g, Carubv10005140m.g, Carubv10005432m.g, Carubv10005672m.g, Carubv10005841m.g, Carubv10005844m.g, Carubv10005961m.g, Carubv10006328m.g, Carubv10006658m.g, Carubv10006967m.g,
Carubv10007297m.g, Carubv10007334m.g, Carubv10008275m.g, Carubv10008501m.g, Carubv10009417m.g, Carubv10009890m.g, Carubv10009946m.g, Carubv10010377m.g, Carubv10011025m.g, Carubv10011224m.g, Carubv10011256m.g, Carubv10011468m.g, Carubv10011605m.g, Carubv10011847m.g, Carubv10012083m.g, Carubv10012275m.g, Carubv10012282m.g, Carubv10012664m.g, Carubv10012856m.g, Carubv10013141m.g, Carubv10013315m.g, Carubv10013661m.g, Carubv10013822m.g, Carubv10014326m.g, Carubv10014716m.g,
Carubv10014741m.g, Carubv10015143m.g, Carubv10015321m.g, Carubv10015690m.g, Carubv10015786m.g, Carubv10015976m.g, Carubv10016096m.g, Carubv10016558m.g, Carubv10017001m.g, Carubv10017143m.g, Carubv10017348m.g, Carubv10017616m.g, Carubv10018005m.g, Carubv10018149m.g, Carubv10018151m.g, Carubv10018460m.g, Carubv10018658m.g, Carubv10019059m.g, Carubv10020507m.g, Carubv10021194m.g, Carubv10021480m.g, Carubv10022221m.g, Carubv10022522m.g, Carubv10022530m.g, Carubv10022963m.g,
Carubv10022991m.g, Carubv10023003m.g, Carubv10023130m.g, Carubv10023555m.g, Carubv10023584m.g, Carubv10023626m.g, Carubv10023936m.g, Carubv10024501m.g, Carubv10024534m.g, Carubv10025507m.g, Carubv10025584m.g, Carubv10025976m.g, Carubv10026002m.g, Carubv10026073m.g, Carubv10026399m.g, Carubv10026405m.g, Carubv10026460m.g, Carubv10026692m.g, Carubv10026710m.g, Carubv10026770m.g, Carubv10026867m.g, Carubv10026928m.g, Carubv10027482m.g, Carubv10027635m.g, Carubv10027706m.g,
Carubv10027889m.g, Carubv10027903m.g, Carubv10028071m.g, Carubv10028132m.g

Targets with a motif in a conserved element (700):
Carubv10000022m.g, Carubv10000061m.g, Carubv10000080m.g, Carubv10000087m.g, Carubv10000097m.g, Carubv10000116m.g, Carubv10000123m.g, Carubv10000141m.g, Carubv10000165m.g, Carubv10000173m.g, Carubv10000193m.g, Carubv10000221m.g, Carubv10000231m.g, Carubv10000242m.g, Carubv10000314m.g, Carubv10000388m.g, Carubv10000393m.g, Carubv10000404m.g, Carubv10000471m.g, Carubv10000472m.g, Carubv10000483m.g, Carubv10000513m.g, Carubv10000551m.g, Carubv10000658m.g, Carubv10000689m.g,
Carubv10000722m.g, Carubv10000748m.g, Carubv10000762m.g, Carubv10000778m.g, Carubv10000784m.g, Carubv10000905m.g, Carubv10000923m.g, Carubv10000940m.g, Carubv10000997m.g, Carubv10001024m.g, Carubv10001124m.g, Carubv10001191m.g, Carubv10001205m.g, Carubv10001229m.g, Carubv10001278m.g, Carubv10001336m.g, Carubv10001345m.g, Carubv10001405m.g, Carubv10001448m.g, Carubv10001475m.g, Carubv10001492m.g, Carubv10001507m.g, Carubv10001521m.g, Carubv10001574m.g, Carubv10001614m.g,
Carubv10001665m.g, Carubv10001684m.g, Carubv10001706m.g, Carubv10001723m.g, Carubv10001749m.g, Carubv10001786m.g, Carubv10001799m.g, Carubv10001803m.g, Carubv10001831m.g, Carubv10001836m.g, Carubv10001892m.g, Carubv10001967m.g, Carubv10001997m.g, Carubv10002053m.g, Carubv10002095m.g, Carubv10002138m.g, Carubv10002142m.g, Carubv10002230m.g, Carubv10002246m.g, Carubv10002260m.g, Carubv10002403m.g, Carubv10002415m.g, Carubv10002436m.g, Carubv10002441m.g, Carubv10002482m.g,
Carubv10002604m.g, Carubv10002646m.g, Carubv10002751m.g, Carubv10002752m.g, Carubv10002807m.g, Carubv10002828m.g, Carubv10002855m.g, Carubv10002983m.g, Carubv10003047m.g, Carubv10003068m.g, Carubv10003082m.g, Carubv10003091m.g, Carubv10003162m.g, Carubv10003218m.g, Carubv10003401m.g, Carubv10003438m.g, Carubv10003540m.g, Carubv10003547m.g, Carubv10003567m.g, Carubv10003586m.g, Carubv10003659m.g, Carubv10003673m.g, Carubv10003765m.g, Carubv10003772m.g, Carubv10003970m.g,
Carubv10004007m.g, Carubv10004029m.g, Carubv10004034m.g, Carubv10004118m.g, Carubv10004134m.g, Carubv10004214m.g, Carubv10004237m.g, Carubv10004303m.g, Carubv10004311m.g, Carubv10004382m.g, Carubv10004388m.g, Carubv10004426m.g, Carubv10004437m.g, Carubv10004443m.g, Carubv10004468m.g, Carubv10004571m.g, Carubv10004648m.g, Carubv10004691m.g, Carubv10004713m.g, Carubv10004736m.g, Carubv10004831m.g, Carubv10004845m.g, Carubv10004866m.g, Carubv10004926m.g, Carubv10004990m.g,
Carubv10005032m.g, Carubv10005058m.g, Carubv10005060m.g, Carubv10005120m.g, Carubv10005153m.g, Carubv10005250m.g, Carubv10005333m.g, Carubv10005399m.g, Carubv10005423m.g, Carubv10005520m.g, Carubv10005552m.g, Carubv10005572m.g, Carubv10005607m.g, Carubv10005701m.g, Carubv10005706m.g, Carubv10005738m.g, Carubv10005772m.g, Carubv10005791m.g, Carubv10005817m.g, Carubv10005838m.g, Carubv10005920m.g, Carubv10005947m.g, Carubv10005980m.g, Carubv10005986m.g, Carubv10006072m.g,
Carubv10006365m.g, Carubv10006414m.g, Carubv10006432m.g, Carubv10006491m.g, Carubv10006512m.g, Carubv10006552m.g, Carubv10006566m.g, Carubv10006575m.g, Carubv10006583m.g, Carubv10006639m.g, Carubv10006668m.g, Carubv10006709m.g, Carubv10006934m.g, Carubv10006970m.g, Carubv10007089m.g, Carubv10007097m.g, Carubv10007121m.g, Carubv10007145m.g, Carubv10007227m.g, Carubv10007233m.g, Carubv10007249m.g, Carubv10007269m.g, Carubv10007293m.g, Carubv10007315m.g, Carubv10007416m.g,
Carubv10007449m.g, Carubv10007462m.g, Carubv10007468m.g, Carubv10007522m.g, Carubv10007557m.g, Carubv10007593m.g, Carubv10007615m.g, Carubv10007622m.g, Carubv10007713m.g, Carubv10007717m.g, Carubv10007803m.g, Carubv10007834m.g, Carubv10007905m.g, Carubv10008021m.g, Carubv10008024m.g, Carubv10008078m.g, Carubv10008122m.g, Carubv10008192m.g, Carubv10008222m.g, Carubv10008235m.g, Carubv10008246m.g, Carubv10008247m.g, Carubv10008457m.g, Carubv10008479m.g, Carubv10008617m.g,
Carubv10008631m.g, Carubv10008728m.g, Carubv10008753m.g, Carubv10008775m.g, Carubv10008844m.g, Carubv10008861m.g, Carubv10008871m.g, Carubv10008889m.g, Carubv10008930m.g, Carubv10008994m.g, Carubv10009029m.g, Carubv10009049m.g, Carubv10009113m.g, Carubv10009158m.g, Carubv10009192m.g, Carubv10009216m.g, Carubv10009227m.g, Carubv10009246m.g, Carubv10009251m.g, Carubv10009347m.g, Carubv10009357m.g, Carubv10009383m.g, Carubv10009392m.g, Carubv10009468m.g, Carubv10009472m.g,
Carubv10009479m.g, Carubv10009657m.g, Carubv10009664m.g, Carubv10009666m.g, Carubv10009791m.g, Carubv10009806m.g, Carubv10009826m.g, Carubv10009903m.g, Carubv10009947m.g, Carubv10009958m.g, Carubv10009998m.g, Carubv10010045m.g, Carubv10010085m.g, Carubv10010099m.g, Carubv10010118m.g, Carubv10010209m.g, Carubv10010220m.g, Carubv10010222m.g, Carubv10010266m.g, Carubv10010280m.g, Carubv10010339m.g, Carubv10010366m.g, Carubv10010485m.g, Carubv10010492m.g, Carubv10010559m.g,
Carubv10010589m.g, Carubv10010633m.g, Carubv10010706m.g, Carubv10010712m.g, Carubv10010716m.g, Carubv10010739m.g, Carubv10010880m.g, Carubv10010978m.g, Carubv10010993m.g, Carubv10011039m.g, Carubv10011044m.g, Carubv10011086m.g, Carubv10011093m.g, Carubv10011113m.g, Carubv10011195m.g, Carubv10011255m.g, Carubv10011279m.g, Carubv10011336m.g, Carubv10011417m.g, Carubv10011419m.g, Carubv10011429m.g, Carubv10011475m.g, Carubv10011482m.g, Carubv10011536m.g, Carubv10011546m.g,
Carubv10011585m.g, Carubv10011615m.g, Carubv10011779m.g, Carubv10011781m.g, Carubv10011782m.g, Carubv10011809m.g, Carubv10011870m.g, Carubv10011874m.g, Carubv10011976m.g, Carubv10011989m.g, Carubv10011992m.g, Carubv10012111m.g, Carubv10012150m.g, Carubv10012315m.g, Carubv10012319m.g, Carubv10012330m.g, Carubv10012364m.g, Carubv10012383m.g, Carubv10012513m.g, Carubv10012564m.g, Carubv10012598m.g, Carubv10012604m.g, Carubv10012728m.g, Carubv10012801m.g, Carubv10012874m.g,
Carubv10013023m.g, Carubv10013035m.g, Carubv10013069m.g, Carubv10013081m.g, Carubv10013089m.g, Carubv10013121m.g, Carubv10013123m.g, Carubv10013152m.g, Carubv10013173m.g, Carubv10013186m.g, Carubv10013229m.g, Carubv10013270m.g, Carubv10013371m.g, Carubv10013376m.g, Carubv10013404m.g, Carubv10013415m.g, Carubv10013431m.g, Carubv10013468m.g, Carubv10013471m.g, Carubv10013491m.g, Carubv10013545m.g, Carubv10013570m.g, Carubv10013599m.g, Carubv10013663m.g, Carubv10013704m.g,
Carubv10013800m.g, Carubv10013855m.g, Carubv10013856m.g, Carubv10013874m.g, Carubv10013894m.g, Carubv10013969m.g, Carubv10014007m.g, Carubv10014043m.g, Carubv10014155m.g, Carubv10014193m.g, Carubv10014280m.g, Carubv10014313m.g, Carubv10014328m.g, Carubv10014354m.g, Carubv10014412m.g, Carubv10014543m.g, Carubv10014561m.g, Carubv10014598m.g, Carubv10014604m.g, Carubv10014628m.g, Carubv10014664m.g, Carubv10014676m.g, Carubv10014678m.g, Carubv10014709m.g, Carubv10014751m.g,
Carubv10014759m.g, Carubv10014790m.g, Carubv10014820m.g, Carubv10014837m.g, Carubv10014843m.g, Carubv10014920m.g, Carubv10014923m.g, Carubv10014940m.g, Carubv10014966m.g, Carubv10014979m.g, Carubv10014981m.g, Carubv10014987m.g, Carubv10015068m.g, Carubv10015088m.g, Carubv10015106m.g, Carubv10015115m.g, Carubv10015128m.g, Carubv10015198m.g, Carubv10015224m.g, Carubv10015239m.g, Carubv10015336m.g, Carubv10015381m.g, Carubv10015412m.g, Carubv10015450m.g, Carubv10015517m.g,
Carubv10015534m.g, Carubv10015559m.g, Carubv10015571m.g, Carubv10015606m.g, Carubv10015636m.g, Carubv10015637m.g, Carubv10015648m.g, Carubv10015651m.g, Carubv10015693m.g, Carubv10015711m.g, Carubv10015744m.g, Carubv10015745m.g, Carubv10015756m.g, Carubv10015812m.g, Carubv10015819m.g, Carubv10015839m.g, Carubv10015867m.g, Carubv10015873m.g, Carubv10015965m.g, Carubv10015983m.g, Carubv10015998m.g, Carubv10016016m.g, Carubv10016068m.g, Carubv10016097m.g, Carubv10016173m.g,
Carubv10016209m.g, Carubv10016231m.g, Carubv10016269m.g, Carubv10016294m.g, Carubv10016335m.g, Carubv10016395m.g, Carubv10016571m.g, Carubv10016650m.g, Carubv10016654m.g, Carubv10016674m.g, Carubv10016682m.g, Carubv10016700m.g, Carubv10016753m.g, Carubv10016837m.g, Carubv10016843m.g, Carubv10016853m.g, Carubv10016867m.g, Carubv10016892m.g, Carubv10016933m.g, Carubv10016945m.g, Carubv10016956m.g, Carubv10016984m.g, Carubv10017003m.g, Carubv10017010m.g, Carubv10017132m.g,
Carubv10017187m.g, Carubv10017227m.g, Carubv10017228m.g, Carubv10017281m.g, Carubv10017283m.g, Carubv10017325m.g, Carubv10017378m.g, Carubv10017430m.g, Carubv10017440m.g, Carubv10017476m.g, Carubv10017542m.g, Carubv10017558m.g, Carubv10017573m.g, Carubv10017646m.g, Carubv10017688m.g, Carubv10017709m.g, Carubv10017723m.g, Carubv10017731m.g, Carubv10017829m.g, Carubv10017881m.g, Carubv10017941m.g, Carubv10017977m.g, Carubv10017998m.g, Carubv10018004m.g, Carubv10018111m.g,
Carubv10018166m.g, Carubv10018224m.g, Carubv10018245m.g, Carubv10018269m.g, Carubv10018315m.g, Carubv10018334m.g, Carubv10018397m.g, Carubv10018420m.g, Carubv10018544m.g, Carubv10018546m.g, Carubv10018596m.g, Carubv10018601m.g, Carubv10018670m.g, Carubv10018671m.g, Carubv10018679m.g, Carubv10018698m.g, Carubv10018751m.g, Carubv10018752m.g, Carubv10018758m.g, Carubv10018784m.g, Carubv10018888m.g, Carubv10018899m.g, Carubv10018902m.g, Carubv10018924m.g, Carubv10018930m.g,
Carubv10018972m.g, Carubv10018975m.g, Carubv10018985m.g, Carubv10018990m.g, Carubv10019002m.g, Carubv10019062m.g, Carubv10019171m.g, Carubv10019213m.g, Carubv10019323m.g, Carubv10019357m.g, Carubv10019389m.g, Carubv10019446m.g, Carubv10019456m.g, Carubv10019513m.g, Carubv10019635m.g, Carubv10019681m.g, Carubv10019712m.g, Carubv10019758m.g, Carubv10019795m.g, Carubv10019799m.g, Carubv10019868m.g, Carubv10019928m.g, Carubv10019969m.g, Carubv10020012m.g, Carubv10020024m.g,
Carubv10020091m.g, Carubv10020130m.g, Carubv10020222m.g, Carubv10020269m.g, Carubv10020281m.g, Carubv10020483m.g, Carubv10020518m.g, Carubv10020528m.g, Carubv10020606m.g, Carubv10020623m.g, Carubv10020646m.g, Carubv10020655m.g, Carubv10020671m.g, Carubv10020713m.g, Carubv10020733m.g, Carubv10020765m.g, Carubv10020798m.g, Carubv10020816m.g, Carubv10020830m.g, Carubv10020840m.g, Carubv10020853m.g, Carubv10020869m.g, Carubv10020954m.g, Carubv10020985m.g, Carubv10021098m.g,
Carubv10021246m.g, Carubv10021374m.g, Carubv10021392m.g, Carubv10021404m.g, Carubv10021423m.g, Carubv10021435m.g, Carubv10021515m.g, Carubv10021583m.g, Carubv10021603m.g, Carubv10021612m.g, Carubv10021669m.g, Carubv10021686m.g, Carubv10021692m.g, Carubv10021841m.g, Carubv10021918m.g, Carubv10021932m.g, Carubv10021942m.g, Carubv10022066m.g, Carubv10022177m.g, Carubv10022219m.g, Carubv10022236m.g, Carubv10022292m.g, Carubv10022308m.g, Carubv10022326m.g, Carubv10022374m.g,
Carubv10022381m.g, Carubv10022402m.g, Carubv10022452m.g, Carubv10022499m.g, Carubv10022503m.g, Carubv10022535m.g, Carubv10022536m.g, Carubv10022575m.g, Carubv10022612m.g, Carubv10022623m.g, Carubv10022660m.g, Carubv10022682m.g, Carubv10022707m.g, Carubv10022791m.g, Carubv10022801m.g, Carubv10022838m.g, Carubv10022887m.g, Carubv10023022m.g, Carubv10023112m.g, Carubv10023125m.g, Carubv10023206m.g, Carubv10023285m.g, Carubv10023316m.g, Carubv10023406m.g, Carubv10023407m.g,
Carubv10023426m.g, Carubv10023433m.g, Carubv10023551m.g, Carubv10023588m.g, Carubv10023624m.g, Carubv10023640m.g, Carubv10023683m.g, Carubv10023780m.g, Carubv10023788m.g, Carubv10023845m.g, Carubv10023987m.g, Carubv10024019m.g, Carubv10024032m.g, Carubv10024162m.g, Carubv10024250m.g, Carubv10024254m.g, Carubv10024277m.g, Carubv10024325m.g, Carubv10024423m.g, Carubv10024442m.g, Carubv10024537m.g, Carubv10024573m.g, Carubv10024579m.g, Carubv10024630m.g, Carubv10024682m.g,
Carubv10024687m.g, Carubv10024689m.g, Carubv10024746m.g, Carubv10024761m.g, Carubv10024778m.g, Carubv10024818m.g, Carubv10024856m.g, Carubv10024874m.g, Carubv10024915m.g, Carubv10025059m.g, Carubv10025091m.g, Carubv10025159m.g, Carubv10025161m.g, Carubv10025182m.g, Carubv10025223m.g, Carubv10025258m.g, Carubv10025262m.g, Carubv10025313m.g, Carubv10025350m.g, Carubv10025452m.g, Carubv10025464m.g, Carubv10025602m.g, Carubv10025611m.g, Carubv10025629m.g, Carubv10025710m.g,
Carubv10025730m.g, Carubv10025761m.g, Carubv10025771m.g, Carubv10025801m.g, Carubv10025802m.g, Carubv10025823m.g, Carubv10025824m.g, Carubv10025833m.g, Carubv10025883m.g, Carubv10026023m.g, Carubv10026036m.g, Carubv10026041m.g, Carubv10026061m.g, Carubv10026094m.g, Carubv10026110m.g, Carubv10026116m.g, Carubv10026249m.g, Carubv10026256m.g, Carubv10026264m.g, Carubv10026319m.g, Carubv10026327m.g, Carubv10026349m.g, Carubv10026370m.g, Carubv10026506m.g, Carubv10026543m.g,
Carubv10026582m.g, Carubv10026604m.g, Carubv10026616m.g, Carubv10026686m.g, Carubv10026763m.g, Carubv10026817m.g, Carubv10026832m.g, Carubv10026930m.g, Carubv10026992m.g, Carubv10027041m.g, Carubv10027046m.g, Carubv10027096m.g, Carubv10027126m.g, Carubv10027139m.g, Carubv10027161m.g, Carubv10027184m.g, Carubv10027198m.g, Carubv10027252m.g, Carubv10027312m.g, Carubv10027346m.g, Carubv10027359m.g, Carubv10027427m.g, Carubv10027589m.g, Carubv10027621m.g, Carubv10027624m.g,
Carubv10027640m.g, Carubv10027657m.g, Carubv10027667m.g, Carubv10027703m.g, Carubv10027766m.g, Carubv10027774m.g, Carubv10027834m.g, Carubv10027842m.g, Carubv10027891m.g, Carubv10027955m.g, Carubv10027980m.g, Carubv10027986m.g, Carubv10027995m.g, Carubv10028000m.g, Carubv10028107m.g, Carubv10028172m.g, Carubv10028180m.g, Carubv10028203m.g, Carubv10028272m.g, Carubv10028274m.g, Carubv10028321m.g, Carubv10028477m.g, Carubv10028484m.g, Carubv10028649m.g, Carubv10028662m.g

Regulon: Carubv10015875m.g targets
